Lysine biosynthesis I

Organism: Olea europaea var. sylvestris
Source: Plant Reactome R-OES-1119273; GO: obsolete L-lysine biosynthetic process via diaminopimelate and N-succinyl-2-amino-6-ketopimelate (GO:0033359)

Inferred computationally, by protein orthology, from the curated rice pathway; names of forms and residue numbers follow that pathway's proteins.

Part of: Amino acid biosynthesis

Steps, following the curated links (steps without a link are placed after those that make their inputs):

(1) aspartate kinase
Reaction: L-Asp + ATP -> L-aspartyl-4-phosphate + ADP
Compartment: cytosol
Catalysed by: aspartate kinase, aspartate kinase activity (EC 2.7.2.4)
Where:
  L-Asp = L-aspartate(1-)
  L-aspartyl-4-phosphate = 4-phospho-L-aspartic acid
  aspartate kinase = any of Homologues of aspartokinase (LOC_OS03G63330.1), Homologues of bifunctional aspartokinase/homoserine dehydrogenase (LOC_OS08G25390.1)
  Homologues of aspartokinase (LOC_OS03G63330.1) = any of OE9A074954, OE9A040746
  Homologues of bifunctional aspartokinase/homoserine dehydrogenase (LOC_OS08G25390.1) = any of OE9A101202, OE9A060632, OE9A057108, OE9A064724
Next: step 2
Leads on, in another pathway, to: aspartate-semialdehyde dehydrogenase plastidic (in Lysine biosynthesis VI)

(2) aspartate-semialdehyde dehydrogenase
Reaction: L-aspartyl-4-phosphate + NADPH + H+ -> L-aspartate-semialdehyde + NADP+ + Pi
Compartment: cytosol
Catalysed by: aspartate-semialdehyde dehydrogenase, aspartate-semialdehyde dehydrogenase (NADP+) activity (EC 1.2.1.11)
Where:
  L-aspartate-semialdehyde = L-aspartic 4-semialdehyde
  aspartate-semialdehyde dehydrogenase = any of Homologues of semialdehyde dehydrogenase (LOC_OS03G42110.1), OE9A089637
  Homologues of semialdehyde dehydrogenase (LOC_OS03G42110.1) = any of OE9A077431, OE9A119626
Next: step 3
Leads on, in another pathway, to: homoserine dehydrogenase (in Homoserine biosynthesis)

(3) dihydrodipicolinate synthase
Reaction: L-aspartate-semialdehyde + PYR -> L-2,3-dihydrodipicolinate + 2 H2O
Compartment: cytosol
Catalysed by: Homologues of dihydrodipicolinate synthase (LOC_OS04G48540.1), 4-hydroxy-tetrahydrodipicolinate synthase activity (EC 4.3.3.7)
Where:
  PYR = pyruvate
  L-2,3-dihydrodipicolinate = (S)-2,3-dihydrodipicolinic acid
  Homologues of dihydrodipicolinate synthase (LOC_OS04G48540.1) = any of OE9A118889, OE9A046382, OE9A106518, OE9A084035
Next: step 4
Leads on, in another pathway, to: dihydrodipicolinate reductase plastidic (in Lysine biosynthesis VI)

(4) dihydrodipicolinate reductase
Reaction: L-2,3-dihydrodipicolinate + NAD(P)H + H+ -> tetrahydrodipicolinate + NAD(P)+
Compartment: cytosol
Catalysed by: dihydrodipicolinate reductase, 4-hydroxy-tetrahydrodipicolinate reductase activity (EC 1.17.1.8)
Where:
  NAD(P)H = any of NADH, NADPH
  tetrahydrodipicolinate = (S)-2,3,4,5-tetrahydrodipicolinate(2-)
  NAD(P)+ = any of NAD+, NADP+
  dihydrodipicolinate reductase = any of Homologues of dihydrodipicolinate reductase (LOC_OS03G02570.1), Homologues of semialdehyde dehydrogenase (LOC_OS03G42110.1), Homologues of dihydrodipicolinate reductase (LOC_OS02G24020.1), Homologues of uncharacterized protein ycf39 (LOC_OS08G44000.1), Homologues of glyceraldehyde-3-phosphate dehydrogenase (LOC_OS04G40950.1), Homologues of glyceraldehyde-3-phosphate dehydrogenase (LOC_OS06G45590.1), Homologues of glyceraldehyde-3-phosphate dehydrogenase (LOC_OS08G03290.1)
  Homologues of dihydrodipicolinate reductase (LOC_OS03G02570.1) = any of OE9A013476, OE9A074925
  Homologues of dihydrodipicolinate reductase (LOC_OS02G24020.1) = any of OE9A113980, OE9A088179, OE9A074487
  Homologues of uncharacterized protein ycf39 (LOC_OS08G44000.1) = any of OE9A051536, OE9A007212
  Homologues of glyceraldehyde-3-phosphate dehydrogenase (LOC_OS04G40950.1) = any of OE9A033332, OE9A083712, OE9A105640, OE9A083796, OE9A020688, OE9A100523, OE9A121574, OE9A093873
  Homologues of glyceraldehyde-3-phosphate dehydrogenase (LOC_OS06G45590.1) = any of OE9A054784, OE9A024187
  Homologues of glyceraldehyde-3-phosphate dehydrogenase (LOC_OS08G03290.1) = any of OE9A033332, OE9A083712, OE9A105640, OE9A083796, OE9A020688, OE9A100523, OE9A121574, OE9A093873
Leads on, in another pathway, to: diaminopimelate aminotransferase plastidic (in Lysine biosynthesis VI)

(5) diaminopimelate decarboxylase
Reaction: meso-diaminopimelate -> CO2 + L-Lys
Compartment: cytosol
Catalysed by: Homologues of pyridoxal-dependent decarboxylase protein (LOC_OS02G24354.1), diaminopimelate decarboxylase activity (EC 4.1.1.20)
Where:
  meso-diaminopimelate = meso-2,6-diaminopimelic acid
  L-Lys = L-lysinium(1+)
  Homologues of pyridoxal-dependent decarboxylase protein (LOC_OS02G24354.1) = any of OE9A093893, OE9A084430, OE9A029713

Members (33): OE9A007212, OE9A013476, OE9A020688, OE9A024187, OE9A029713, OE9A033332, OE9A040746, OE9A046382, OE9A051536, OE9A054784, OE9A057108, OE9A060632, OE9A064724, OE9A074487, OE9A074925, OE9A074954, OE9A077431, OE9A083712, OE9A083796, OE9A084035, OE9A084430, OE9A088179, OE9A089637, OE9A093873, OE9A093893, OE9A100523, OE9A101202, OE9A105640, OE9A106518, OE9A113980, OE9A118889, OE9A119626, OE9A121574